A KEGG organism pathway
Organism: Deinococcus actinosclerus (Prokaryotes > Bacteria > Deinococcota > Deinococcus)
Genes are placed on KEGG's reference pathway by orthology. The organism may not use every step.

[Genes]
AUC44_12035: 5-formyltetrahydrofolate cyclo-ligase [K01934; EC 6.3.3.2]
AUC44_14610: 5-formyltetrahydrofolate cyclo-ligase [K01934; EC 6.3.3.2]
AUC44_15925: diacylglycerol kinase [K00287; EC 1.5.1.3]
glyA (AUC44_02450): serine hydroxymethyltransferase [K00600; EC 2.1.2.1]
AUC44_15935: thymidylate synthase [K00560; EC 2.1.1.45]
metH (AUC44_08420): methionine synthase [K00548; EC 2.1.1.13]

This pathway is Folate transport and metabolism - Deinococcus actinosclerus.
KEGG pathway dab04981
Class: Organismal Systems > Digestive system
